One subsystem of EMBL GEMs Lachnoclostridium phytofermentans ISDg, a genome-scale metabolic model of Lachnoclostridium phytofermentans ISDg: 90 reactions and 57 genes.
The model file names no subsystems; reactions are grouped by the subsystem or pathway that their identifiers have in BiGG, VMH, KEGG or MetaCyc, so a group may be only a fragment of its pathway.

reaction | equation | compartment | EC | gene rule | PMID
1,2 diacylglycerol transport via flipping (periplasm to cytoplasm, n-C12:0) | 1,2-Diacyl-sn-glycerol (didodecanoyl, n-C12:0) [periplasm] -> 1,2-Diacyl-sn-glycerol (didodecanoyl, n-C12:0) [cytosol] | several | - | - | -
1,2 diacylglycerol transport via flipping (periplasm to cytoplasm, n-C14:0) | 1,2-Diacyl-sn-glycerol (ditetradecanoyl, n-C14:0) [periplasm] -> 1,2-Diacyl-sn-glycerol (ditetradecanoyl, n-C14:0) [cytosol] | several | - | - | -
1,2 diacylglycerol transport via flipping (periplasm to cytoplasm, n-C14:1) | 1,2-Diacyl-sn-glycerol (ditetradec-7-enoyl, n-C14:1) [periplasm] -> 1,2-Diacyl-sn-glycerol (ditetradec-7-enoyl, n-C14:1) [cytosol] | several | - | - | -
1,2 diacylglycerol transport via flipping (periplasm to cytoplasm, n-C18:0) | 1,2-Diacyl-sn-glycerol (dioctadecanoyl, n-C18:0) [periplasm] -> 1,2-Diacyl-sn-glycerol (dioctadecanoyl, n-C18:0) [cytosol] | several | - | - | -
1,2 diacylglycerol transport via flipping (periplasm to cytoplasm, n-C18:1) | 1,2-Diacyl-sn-glycerol (dioctadec-11-enoyl, n-C18:1) [periplasm] -> 1,2-Diacyl-sn-glycerol (dioctadec-11-enoyl, n-C18:1) [cytosol] | several | - | - | -
2,3-diaminopropionate transport in via proton symport | 2,3-diaminopropionate [periplasm] + H+ [periplasm] -> 2,3-diaminopropionate [cytosol] + H+ [cytosol] | several | - | - | -
4-hydroxybenzoaldehyde transport in via proton symport  (periplasm) | H+ [periplasm] + 4-Hydroxybenzaldehyde [periplasm] -> H+ [cytosol] + 4-Hydroxybenzaldehyde [cytosol] | several | - | - | -
4 hydroxyphenylacetate transport in via proton symport periplasm | H+ [periplasm] + 4-Hydroxyphenylacetate [periplasm] -> H+ [cytosol] + 4-Hydroxyphenylacetate [cytosol] | several | - | WP_012199344.1 | -
5-Dehydro-D-gluconate transport via proton symport, reversible (periplasm) | 5-Dehydro-D-gluconate [periplasm] + H+ [periplasm] <-> 5-Dehydro-D-gluconate [cytosol] + H+ [cytosol] | several | - | WP_012200124.1 or WP_012201826.1 | -
Arsenite transporter via sodium antiport (periplasm) | Arsenite [cytosol] + Sodium [periplasm] -> Sodium [cytosol] + Arsenite [periplasm] | several | - | WP_012200173.1 | -
Benzaldehyde transport in via proton symport (periplasm) | H+ [periplasm] + Benzaldehyde [periplasm] -> H+ [cytosol] + Benzaldehyde [cytosol] | several | - | - | -
Calcium transport via ABC system (periplasm) | ATP [cytosol] + H2O [cytosol] + Calcium [periplasm] -> ADP [cytosol] + Calcium [cytosol] + H+ [cytosol] + Phosphate [cytosol] | several | 3.6.3.8 | WP_049762292.1 | -
CO2 transporter via diffusion (periplasm) | CO2 [periplasm] <-> CO2 [cytosol] | several | - | none (spontaneous) | -
Chromate transport via ABC system (periplasm) | ATP [cytosol] + H2O [cytosol] + Chromate [periplasm] -> ADP [cytosol] + H+ [cytosol] + Phosphate [cytosol] + Chromate [cytosol] | several | - | WP_012199849.1 and WP_012199850.1 and WP_012199851.1 and WP_012199852.1 | -
Copper transport via ABC system (periplasm) | ATP [cytosol] + H2O [cytosol] + Cu2+ [periplasm] -> ADP [cytosol] + Cu2+ [cytosol] + H+ [cytosol] + Phosphate [cytosol] | several | 3.6.3.4 | WP_012198469.1 and WP_012198470.1 and WP_012198471.1 | -
L-cysteine export via ABC system (cytoplasm to periplasm) | ATP [cytosol] + L-Cysteine [cytosol] + H2O [cytosol] -> ADP [cytosol] + H+ [cytosol] + Phosphate [cytosol] + L-Cysteine [periplasm] | several | 3.6.3.21 | WP_012200156.1 and WP_012201074.1 | -
D-arabinose transport via proton antiport (periplasm) | H+ [periplasm] + D Arabinose [cytosol] -> H+ [cytosol] + D Arabinose [periplasm] | several | - | WP_012199844.1 | -
Ethanol reversible transport via diffusion (periplasm) | Ethanol [periplasm] <-> Ethanol [cytosol] | several | - | none (spontaneous) | -
Iron (II) transport via ABC system (GTP) (periplasm) | GTP [cytosol] + H2O [cytosol] + Fe2+ [periplasm] -> Fe2+ [cytosol] + GDP [cytosol] + H+ [cytosol] + Phosphate [cytosol] | several | - | WP_012200562.1 | -
Iron (III) transport via ABC system (GTP) (periplasm) | GTP [cytosol] + H2O [cytosol] + Fe3+ [periplasm] -> Fe3+ [cytosol] + GDP [cytosol] + H+ [cytosol] + Phosphate [cytosol] | several | - | WP_012200562.1 | -
Enterochelin transport2 via ABC system periplasm | ATP [cytosol] + Enterochelin [cytosol] + H2O [cytosol] -> ADP [cytosol] + H+ [cytosol] + Phosphate [cytosol] + Enterochelin [periplasm] | several | - | WP_012200155.1 or WP_012201075.1 | -
D-fructose transport via PEP:Pyr PTS (periplasm) | Phosphoenolpyruvate [cytosol] + D-Fructose [periplasm] -> D-Fructose 1-phosphate [cytosol] + Pyruvate [cytosol] | several | - | - | -
Fumarate transport via proton symport (3 H) (periplasm) | Fumarate [periplasm] + 3 H+ [periplasm] -> Fumarate [cytosol] + 3 H+ [cytosol] | several | - | WP_012199839.1 | -
Succinate:fumarate antiporter (periplasm) | Succinate [cytosol] + Fumarate [periplasm] <-> Fumarate [cytosol] + Succinate [periplasm] | several | - | WP_012199839.1 | -
Sn-glycerol-3-phosphoethanolamine transport via ABC system (periplasm) | ATP [cytosol] + H2O [cytosol] + Sn-Glycero-3-phosphoethanolamine [periplasm] -> ADP [cytosol] + Sn-Glycero-3-phosphoethanolamine [cytosol] + H+ [cytosol] + Phosphate [cytosol] | several | - | - | -
Sn-glycerol-3-phosphoglycerol transport via ABC system (periplasm) | ATP [cytosol] + H2O [cytosol] + Glycerophosphoglycerol [periplasm] -> ADP [cytosol] + Glycerophosphoglycerol [cytosol] + H+ [cytosol] + Phosphate [cytosol] | several | - | - | -
D-galactose transport via ABC system (periplasm) | ATP [cytosol] + H2O [cytosol] + D-Galactose [periplasm] -> ADP [cytosol] + D-Galactose [cytosol] + H+ [cytosol] + Phosphate [cytosol] | several | 3.6.3.17 | WP_012200260.1 and WP_012200261.1 and WP_012200262.1 | -
D-galacturonate transport via proton symport, reversible (periplasm) | D-Galacturonate [periplasm] + H+ [periplasm] <-> D-Galacturonate [cytosol] + H+ [cytosol] | several | - | - | -
D-glucose transport via ABC system (periplasm) | ATP [cytosol] + H2O [cytosol] + D-Glucose [periplasm] -> ADP [cytosol] + D-Glucose [cytosol] + H+ [cytosol] + Phosphate [cytosol] | several | 3.6.3.17 | WP_012200260.1 and WP_012200261.1 and WP_012200262.1 | -
D-gluconate transport via proton symport, reversible (periplasm) | D-Gluconate [periplasm] + H+ [periplasm] <-> D-Gluconate [cytosol] + H+ [cytosol] | several | - | WP_012200124.1 or WP_012201826.1 | -
Na+/glutamate symport (periplasm) | L-Glutamate [periplasm] + Sodium [periplasm] -> L-Glutamate [cytosol] + Sodium [cytosol] | several | - | WP_012199054.1 | -
Glycerol-3-phosphate : phosphate antiporter (periplasm) | Phosphate [cytosol] + Glycerol 3-phosphate [periplasm] -> Glycerol 3-phosphate [cytosol] + Phosphate [periplasm] | several | - | - | -
Glycerol transport via channel (periplasm) | Glycerol [cytosol] <-> Glycerol [periplasm] | several | - | none (spontaneous) | -
H2O transport via diffusion (periplasm) | H2O [periplasm] <-> H2O [cytosol] | several | - | none (spontaneous) | -
Hydrogen transport diffusion (periplasm) | H2 [periplasm] <-> H2 [cytosol] | several | - | none (spontaneous) | -
L-idonate transport via proton symport, reversible (periplasm) | H+ [periplasm] + L-Idonate [periplasm] <-> H+ [cytosol] + L-Idonate [cytosol] | several | 3.6.3 | WP_012200124.1 or WP_012201826.1 | -
L-isoleucine transport via ABC system (periplasm) | ATP [cytosol] + H2O [cytosol] + L-Isoleucine [periplasm] -> ADP [cytosol] + H+ [cytosol] + L-Isoleucine [cytosol] + Phosphate [cytosol] | several | - | WP_012199290.1 and WP_012199291.1 and WP_012199293.1 and WP_012201530.1 and WP_012201533.1 | -
L-leucine transport via ABC system (periplasm) | ATP [cytosol] + H2O [cytosol] + L-Leucine [periplasm] -> ADP [cytosol] + H+ [cytosol] + L-Leucine [cytosol] + Phosphate [cytosol] | several | - | WP_012199290.1 and WP_012199291.1 and WP_012199293.1 and WP_012201530.1 and WP_012201533.1 | -
Lipoate transport via proton symport (periplasm) | H+ [periplasm] + Lipoate [periplasm] -> H+ [cytosol] + Lipoate [cytosol] | several | - | - | -
Melibiose transport in via symport (periplasm) | H+ [periplasm] + Melibiose [periplasm] -> H+ [cytosol] + Melibiose [cytosol] | several | - | WP_012199957.1 or WP_012200894.1 | -
Methanol reversible transport via diffusion (periplasm) | Methanol [periplasm] <-> Methanol [cytosol] | several | - | none (spontaneous) | -
Nitrogen exchange, diffusion (periplasm) | Nitrogen [periplasm] <-> Nitrogen [cytosol] | several | - | - | -
Nitrate transport in via proton symport (periplasm) | H+ [periplasm] + Nitrate [periplasm] -> H+ [cytosol] + Nitrate [cytosol] | several | - | - | -
Oxalate:Formate antiporter (periplasm) | Formate [cytosol] + Oxalate [periplasm] <-> Oxalate [cytosol] + Formate [periplasm] | several | - | - | -
Phosphatidate transport via ABC system (n-C12:0, periplasm) | ATP [cytosol] + H2O [cytosol] + 1,2-didodecanoyl-sn-glycerol 3-phosphate [cytosol] -> ADP [cytosol] + H+ [cytosol] + Phosphate [cytosol] + 1,2-didodecanoyl-sn-glycerol 3-phosphate [periplasm] | several | - | WP_012198052.1 or WP_012198367.1 or WP_012201776.1 or WP_081428630.1 | -
Phosphatidate transport via ABC system (n-C14:0, periplasm) | ATP [cytosol] + H2O [cytosol] + 1,2-ditetradecanoyl-sn-glycerol 3-phosphate [cytosol] -> ADP [cytosol] + H+ [cytosol] + Phosphate [cytosol] + 1,2-ditetradecanoyl-sn-glycerol 3-phosphate [periplasm] | several | - | WP_012198052.1 or WP_012198367.1 or WP_012201776.1 or WP_081428630.1 | -
Phosphatidate transport via ABC system (n-C14:1, periplasm) | ATP [cytosol] + H2O [cytosol] + 1,2-ditetradec-7-enoyl-sn-glycerol 3-phosphate [cytosol] -> ADP [cytosol] + H+ [cytosol] + Phosphate [cytosol] + 1,2-ditetradec-7-enoyl-sn-glycerol 3-phosphate [periplasm] | several | - | WP_012198052.1 or WP_012198367.1 or WP_012201776.1 or WP_081428630.1 | -
Phosphatidate transport via ABC system (n-C16:0, periplasm) | ATP [cytosol] + H2O [cytosol] + 1,2-dihexadecanoyl-sn-glycerol 3-phosphate [cytosol] -> ADP [cytosol] + H+ [cytosol] + Phosphate [cytosol] + 1,2-dihexadecanoyl-sn-glycerol 3-phosphate [periplasm] | several | - | WP_012198052.1 or WP_012198367.1 or WP_012201776.1 or WP_081428630.1 | -
Phosphatidate transport via ABC system (n-C16:1, periplasm) | ATP [cytosol] + H2O [cytosol] + 1,2-dihexadec-9-enoyl-sn-glycerol 3-phosphate [cytosol] -> ADP [cytosol] + H+ [cytosol] + Phosphate [cytosol] + 1,2-dihexadec-9-enoyl-sn-glycerol 3-phosphate [periplasm] | several | - | WP_012198052.1 or WP_012198367.1 or WP_012201776.1 or WP_081428630.1 | -
Phosphatidate transport via ABC system (n-C18:0, periplasm) | ATP [cytosol] + H2O [cytosol] + 1,2-dioctadecanoyl-sn-glycerol 3-phosphate [cytosol] -> ADP [cytosol] + H+ [cytosol] + Phosphate [cytosol] + 1,2-dioctadecanoyl-sn-glycerol 3-phosphate [periplasm] | several | - | WP_012198052.1 or WP_012198367.1 or WP_012201776.1 or WP_081428630.1 | -
Phosphatidate transport via ABC system (n-C18:1, periplasm) | ATP [cytosol] + H2O [cytosol] + 1,2-dioctadec-11-enoyl-sn-glycerol 3-phosphate [cytosol] -> ADP [cytosol] + H+ [cytosol] + Phosphate [cytosol] + 1,2-dioctadec-11-enoyl-sn-glycerol 3-phosphate [periplasm] | several | - | WP_012198052.1 or WP_012198367.1 or WP_012201776.1 or WP_081428630.1 | -
Phenylacetic acid transport via sodium symport MSF | Sodium [periplasm] + Phenylacetic acid [periplasm] <-> Sodium [cytosol] + Phenylacetic acid [cytosol] | several | - | - | -
Phosphatidylethanolamine transport via ABC system (n-C12:0, periplasm) | ATP [cytosol] + H2O [cytosol] + Phosphatidylethanolamine (didodecanoyl, n-C12:0) [cytosol] -> ADP [cytosol] + H+ [cytosol] + Phosphate [cytosol] + Phosphatidylethanolamine (didodecanoyl, n-C12:0) [periplasm] | several | - | WP_012198052.1 or WP_012198367.1 or WP_012199270.1 or WP_012201776.1 or WP_081428630.1 | -
Phosphatidylethanolamine transport via ABC system (n-C14:0, periplasm) | ATP [cytosol] + H2O [cytosol] + Phosphatidylethanolamine (ditetradecanoyl, n-C14:0) [cytosol] -> ADP [cytosol] + H+ [cytosol] + Phosphate [cytosol] + Phosphatidylethanolamine (ditetradecanoyl, n-C14:0) [periplasm] | several | - | WP_012198052.1 or WP_012198367.1 or WP_012201776.1 or WP_081428630.1 | -
Phosphatidylethanolamine transport via ABC system (n-C16:0, periplasm) | ATP [cytosol] + H2O [cytosol] + Phosphatidylethanolamine (dihexadecanoyl, n-C16:0) [cytosol] -> ADP [cytosol] + H+ [cytosol] + Phosphate [cytosol] + Phosphatidylethanolamine (dihexadecanoyl, n-C16:0) [periplasm] | several | - | WP_012198052.1 or WP_012198367.1 or WP_012199270.1 or WP_012201776.1 or WP_081428630.1 | -
Phosphatidylethanolamine transport via ABC system (n-C16:1, periplasm) | ATP [cytosol] + H2O [cytosol] + Phosphatidylethanolamine (dihexadec-9enoyl, n-C16:1) [cytosol] -> ADP [cytosol] + H+ [cytosol] + Phosphate [cytosol] + Phosphatidylethanolamine (dihexadec-9enoyl, n-C16:1) [periplasm] | several | - | WP_012198052.1 or WP_012198367.1 or WP_012199270.1 or WP_012201776.1 or WP_081428630.1 | -
Phosphatidylethanolamine transport via ABC system (n-C18:0, periplasm) | ATP [cytosol] + H2O [cytosol] + Phosphatidylethanolamine (dioctadecanoyl, n-C18:0) [cytosol] -> ADP [cytosol] + H+ [cytosol] + Phosphate [cytosol] + Phosphatidylethanolamine (dioctadecanoyl, n-C18:0) [periplasm] | several | - | WP_012198052.1 or WP_012198367.1 or WP_012199270.1 or WP_012201776.1 or WP_081428630.1 | -
Phosphatidylethanolamine transport via ABC system (n-C18:1, periplasm) | ATP [cytosol] + H2O [cytosol] + Phosphatidylethanolamine (dioctadec-11-enoyl, n-C18:1) [cytosol] -> ADP [cytosol] + H+ [cytosol] + Phosphate [cytosol] + Phosphatidylethanolamine (dioctadec-11-enoyl, n-C18:1) [periplasm] | several | - | WP_012198052.1 or WP_012198367.1 or WP_012199270.1 or WP_012201776.1 or WP_081428630.1 | -
Phosphatidylglycerol transport via ABC system (n-C12:0, periplasm) | ATP [cytosol] + H2O [cytosol] + Phosphatidylglycerol (didodecanoyl, n-C12:0) [cytosol] -> ADP [cytosol] + H+ [cytosol] + Phosphate [cytosol] + Phosphatidylglycerol (didodecanoyl, n-C12:0) [periplasm] | several | - | WP_012198052.1 or WP_012198367.1 or WP_012201776.1 or WP_081428630.1 | -
Phosphatidylglycerol transport via ABC system (n-C14:0, periplasm) | ATP [cytosol] + H2O [cytosol] + Phosphatidylglycerol (ditetradecanoyl, n-C14:0) [cytosol] -> ADP [cytosol] + H+ [cytosol] + Phosphate [cytosol] + Phosphatidylglycerol (ditetradecanoyl, n-C14:0) [periplasm] | several | - | WP_012198052.1 or WP_012198367.1 or WP_012201776.1 or WP_081428630.1 | -
Phosphatidylglycerol transport via ABC system (n-C14:1, periplasm) | ATP [cytosol] + H2O [cytosol] + Phosphatidylglycerol (ditetradec-7-enoyl, n-C14:1) [cytosol] -> ADP [cytosol] + H+ [cytosol] + Phosphate [cytosol] + Phosphatidylglycerol (ditetradec-7-enoyl, n-C14:1) [periplasm] | several | - | WP_012198052.1 or WP_012198367.1 or WP_012201776.1 or WP_081428630.1 | -
Phosphatidylglycerol transport via ABC system (n-C16:0, periplasm) | ATP [cytosol] + H2O [cytosol] + Phosphatidylglycerol (dihexadecanoyl, n-C16:0) [cytosol] -> ADP [cytosol] + H+ [cytosol] + Phosphate [cytosol] + Phosphatidylglycerol (dihexadecanoyl, n-C16:0) [periplasm] | several | - | WP_012198052.1 or WP_012198367.1 or WP_012201776.1 or WP_081428630.1 | -
Phosphatidylglycerol transport via ABC system (n-C16:1, periplasm) | ATP [cytosol] + H2O [cytosol] + Phosphatidylglycerol (dihexadec-9-enoyl, n-C16:1) [cytosol] -> ADP [cytosol] + H+ [cytosol] + Phosphate [cytosol] + Phosphatidylglycerol (dihexadec-9-enoyl, n-C16:1) [periplasm] | several | - | WP_012198052.1 or WP_012198367.1 or WP_012201776.1 or WP_081428630.1 | -
Phosphatidylglycerol transport via ABC system (n-C18:0, periplasm) | ATP [cytosol] + H2O [cytosol] + Phosphatidylglycerol (dioctadecanoyl, n-C18:0) [cytosol] -> ADP [cytosol] + H+ [cytosol] + Phosphate [cytosol] + Phosphatidylglycerol (dioctadecanoyl, n-C18:0) [periplasm] | several | - | WP_012198052.1 or WP_012198367.1 or WP_012201776.1 or WP_081428630.1 | -
Phosphatidylglycerol transport via ABC system (n-C18:1, periplasm) | ATP [cytosol] + H2O [cytosol] + Phosphatidylglycerol (dioctadec-11-enoyl, n-C18:1) [cytosol] -> ADP [cytosol] + H+ [cytosol] + Phosphate [cytosol] + Phosphatidylglycerol (dioctadec-11-enoyl, n-C18:1) [periplasm] | several | - | WP_012198052.1 or WP_012198367.1 or WP_012201776.1 or WP_081428630.1 | -
Phosphatidylglycerophosphate transport via ABC system (n-C12:0, periplasm) | ATP [cytosol] + H2O [cytosol] + Phosphatidylglycerophosphate (didodecanoyl, n-C12:0) [cytosol] -> ADP [cytosol] + H+ [cytosol] + Phosphate [cytosol] + Phosphatidylglycerophosphate (didodecanoyl, n-C12:0) [periplasm] | several | - | WP_012198052.1 or WP_012198367.1 or WP_012199270.1 or WP_012201776.1 or WP_081428630.1 | -
Phosphatidylglycerophosphate transport via ABC system (n-C14:0, periplasm) | ATP [cytosol] + H2O [cytosol] + Phosphatidylglycerophosphate (ditetradecanoyl, n-C14:0) [cytosol] -> ADP [cytosol] + H+ [cytosol] + Phosphate [cytosol] + Phosphatidylglycerophosphate (ditetradecanoyl, n-C14:0) [periplasm] | several | - | WP_012198052.1 or WP_012198367.1 or WP_012201776.1 or WP_081428630.1 | -
Phosphatidylglycerophosphate transport via ABC system (n-C14:1, periplasm) | ATP [cytosol] + H2O [cytosol] + Phosphatidylglycerophosphate (ditetradec-7-enoyl, n-C14:1) [cytosol] -> ADP [cytosol] + H+ [cytosol] + Phosphate [cytosol] + Phosphatidylglycerophosphate (ditetradec-7-enoyl, n-C14:1) [periplasm] | several | - | WP_012198052.1 or WP_012198367.1 or WP_012201776.1 or WP_081428630.1 | -
Phosphatidylglycerophosphate transport via ABC system (n-C16:0, periplasm) | ATP [cytosol] + H2O [cytosol] + Phosphatidylglycerophosphate (dihexadecanoyl, n-C16:0) [cytosol] -> ADP [cytosol] + H+ [cytosol] + Phosphate [cytosol] + Phosphatidylglycerophosphate (dihexadecanoyl, n-C16:0) [periplasm] | several | - | WP_012198052.1 or WP_012198367.1 or WP_012199270.1 or WP_012201776.1 or WP_081428630.1 | -
Phosphatidylglycerophosphate transport via ABC system (n-C16:1, periplasm) | ATP [cytosol] + H2O [cytosol] + Phosphatidylglycerophosphate (dihexadec-9-enoyl, n-C16:1) [cytosol] -> ADP [cytosol] + H+ [cytosol] + Phosphate [cytosol] + Phosphatidylglycerophosphate (dihexadec-9-enoyl, n-C16:1) [periplasm] | several | - | WP_012198052.1 or WP_012198367.1 or WP_012199270.1 or WP_012201776.1 or WP_081428630.1 | -
Phosphatidylglycerophosphate transport via ABC system (n-C18:0, periplasm) | ATP [cytosol] + H2O [cytosol] + Phosphatidylglycerophosphate (dioctadecanoyl, n-C18:0) [cytosol] -> ADP [cytosol] + H+ [cytosol] + Phosphate [cytosol] + Phosphatidylglycerophosphate (dioctadecanoyl, n-C18:0) [periplasm] | several | - | WP_012198052.1 or WP_012198367.1 or WP_012199270.1 or WP_012201776.1 or WP_081428630.1 | -
Phosphatidylglycerophosphate transport via ABC system (n-C18:1, periplasm) | ATP [cytosol] + H2O [cytosol] + Phosphatidylglycerophosphate (dioctadec-11-enoyl, n-C18:1) [cytosol] -> ADP [cytosol] + H+ [cytosol] + Phosphate [cytosol] + Phosphatidylglycerophosphate (dioctadec-11-enoyl, n-C18:1) [periplasm] | several | - | WP_012198052.1 or WP_012198367.1 or WP_012199270.1 or WP_012201776.1 or WP_081428630.1 | -
Protoheme transport via ABC system (periplasm) | ATP [cytosol] + H2O [cytosol] + Protoheme [cytosol] -> ADP [cytosol] + H+ [cytosol] + Phosphate [cytosol] + Protoheme [periplasm] | several | 3.6.3.41 | WP_012198746.1 and WP_012201438.1 and WP_012201439.1 | -
Phosphate transport in via three Na+ symporter (periplasm) | 3 Sodium [periplasm] + Phosphate [periplasm] -> 3 Sodium [cytosol] + Phosphate [cytosol] | several | - | WP_012200779.1 | -
Inorganic diphosphatase (one proton translocation) (periplasm) | H2O [cytosol] + Diphosphate [cytosol] -> 2 Phosphate [cytosol] + H+ [periplasm] | several | 3.6.1.1 | WP_012199835.1 | -
H+/Propionate symporter (periplasm) | H+ [periplasm] + Propionate (n-C3:0) [periplasm] -> H+ [cytosol] + Propionate (n-C3:0) [cytosol] | several | - | - | -
Putrescine transport via ABC system (periplasm) | ATP [cytosol] + H2O [cytosol] + Putrescine [periplasm] -> ADP [cytosol] + H+ [cytosol] + Phosphate [cytosol] + Putrescine [cytosol] | several | 3.6.3.31 | WP_012199120.1 | -
D-ribose transport via ABC system (periplasm) | ATP [cytosol] + H2O [cytosol] + D-Ribose [periplasm] -> ADP [cytosol] + H+ [cytosol] + Phosphate [cytosol] + D-Ribose [cytosol] | several | 3.6.3.17 | WP_012201284.1 or (WP_012199158.1 and WP_012199159.1 and WP_012200034.1 and WP_012201159.1) | -
Salmochelin S4 transport via ABC system periplasm | ATP [cytosol] + H2O [cytosol] + Salmochelin-S4 [cytosol] -> ADP [cytosol] + H+ [cytosol] + Phosphate [cytosol] + Salmochelin-S4 [periplasm] | several | - | WP_012200155.1 or WP_012201075.1 | -
L-serine via sodium symport (periplasm) | Sodium [periplasm] + L-Serine [periplasm] -> Sodium [cytosol] + L-Serine [cytosol] | several | - | WP_012199489.1 | -
Sulfite transport via ABC system (periplasm) | ATP [cytosol] + H2O [cytosol] + Sulfite [periplasm] -> ADP [cytosol] + H+ [cytosol] + Phosphate [cytosol] + Sulfite [cytosol] | several | - | WP_012199849.1 and WP_012199850.1 and WP_012199851.1 and WP_012199852.1 | -
UHBZ1t LPAREN pp RPAREN | H+ [periplasm] + 4-Hydroxybenzoate [periplasm] <-> 4-Hydroxybenzoate [cytosol] + H+ [cytosol] | several | - | - | -
Urea transport via facilitate diffusion (periplasm) | Urea [periplasm] <-> Urea [cytosol] | several | - | WP_012198712.1 | -
L-valine transport via ABC system (periplasm) | ATP [cytosol] + H2O [cytosol] + L-Valine [periplasm] -> ADP [cytosol] + H+ [cytosol] + Phosphate [cytosol] + L-Valine [cytosol] | several | - | WP_012199290.1 and WP_012199291.1 and WP_012199293.1 and WP_012201530.1 and WP_012201533.1 | -
D-xylose transport via ABC system (periplasm) | ATP [cytosol] + H2O [cytosol] + D-Xylose [periplasm] -> ADP [cytosol] + H+ [cytosol] + Phosphate [cytosol] + D-Xylose [cytosol] | several | - | WP_012199612.1 and WP_012199614.1 and WP_012199615.1 | -
L-xylulose transport in via proton symport (periplasm) | H+ [periplasm] + L-Xylulose [periplasm] -> H+ [cytosol] + L-Xylulose [cytosol] | several | - | - | -
Arsenate reversible transport via symport (periplasm) | H+ [periplasm] + Arsenate [periplasm] <-> Arsenate [cytosol] + H+ [cytosol] | several | - | WP_041703463.1 | -
Arsenate transporter via sodium antiport (periplasm) | Arsenate [cytosol] + Sodium [periplasm] -> Sodium [cytosol] + Arsenate [periplasm] | several | - | WP_012200173.1 | -
Glutathione export via ABC system (cytoplasm to periplasm) | ATP [cytosol] + Reduced glutathione [cytosol] + H2O [cytosol] -> ADP [cytosol] + H+ [cytosol] + Phosphate [cytosol] + Reduced glutathione [periplasm] | several | - | WP_012198474.1 or (WP_012200156.1 and WP_012201074.1) | -
Reduced glutathione via ABC system (periplasm) | ATP [cytosol] + H2O [cytosol] + Reduced glutathione [periplasm] -> ADP [cytosol] + Reduced glutathione [cytosol] + H+ [cytosol] + Phosphate [cytosol] | several | - | WP_012198462.1 and WP_012198463.1 and WP_012198464.1 and WP_012198465.1 | -

Genes: WP_012199344.1, WP_012200124.1, WP_012201826.1, WP_012200173.1, WP_041703463.1, WP_049762292.1, WP_012199849.1, WP_012199850.1, WP_012199851.1, WP_012199852.1, WP_012198469.1, WP_012198470.1, WP_012198471.1, WP_012200156.1, WP_012201074.1, WP_012199844.1, WP_012200562.1, WP_012200155.1, WP_012201075.1, WP_012199839.1, WP_012200260.1, WP_012200261.1, WP_012200262.1, WP_012199054.1, WP_012198474.1, WP_012198462.1, WP_012198463.1, WP_012198464.1, WP_012198465.1, WP_012199290.1, WP_012199291.1, WP_012199293.1, WP_012201530.1, WP_012201533.1, WP_012199957.1, WP_012200894.1, WP_012198052.1, WP_012198367.1, WP_012201776.1, WP_081428630.1, WP_012199270.1, WP_012198746.1, WP_012201438.1, WP_012201439.1, WP_012200779.1, WP_012199835.1, WP_012199120.1, WP_012201284.1, WP_012199158.1, WP_012199159.1, WP_012200034.1, WP_012201159.1, WP_012199489.1, WP_012198712.1, WP_012199612.1, WP_012199614.1, WP_012199615.1

Subsystem: Transport, Inner Membrane